Dimethylallyl diphosphate biosynthesis in Caenorhabditis brenneri

Class: Isoprenoid biosynthesis. Proteins placed by automatic annotation (unreviewed entries).

Sub-pathway: dimethylallyl diphosphate from isopentenyl diphosphate
Step 1 of 1: isopentenyl-diphosphate Delta-isomerase (EC 5.3.3.2). Genes: Cbn-idi-1 (CAEBREN_21771, G0N0E8)
  isopentenyl diphosphate = dimethylallyl diphosphate [RHEA:23284]
